Nicotinate and nicotinamide metabolism in unclassified Sutterella (metagenomic species pangenome msp_0741)
Subsystem of Gut microbiome atlas model msp_0741, a genome-scale metabolic model of unclassified Sutterella (metagenomic species pangenome msp_0741). It holds 12 reactions.
The model file names no subsystems; reactions are grouped by the subsystem or pathway that their identifiers have in BiGG, VMH, KEGG or MetaCyc, so a group may be only a fragment of its pathway.

reaction | equation | compartment | EC | gene rule | PMID
ATP:NAD+ 2'-phosphotransferase | ATP + NAD -> NADP + ADP | cytosol | 2.7.1.23 | - | -
ATP:nicotinamide-nucleotide adenylyltransferase | ATP + Nicotinamide ribonucleotide <-> NAD + PPi | cytosol | 2.7.7.1, 2.7.7.18 | - | -
Nicotinamide-D-ribonucleotide amidohydrolase | H2O + Nicotinamide ribonucleotide -> NH3 + Nicotinate ribonucleotide | cytosol | 3.5.1.42 | - | -
Nicotinate D-ribonucleotide:pyrophosphate phosphoribosyltransferase | PPi + Nicotinate ribonucleotide <-> H+ + PRPP + Niacin | cytosol | 2.4.2.11 | - | -
Nicotinate D-ribonucleoside:orthophosphate ribosyltransferase | Phosphate + Nicotinate D-ribonucleoside <-> Niacin + Ribose 1-phosphate | cytosol | 2.4.2.1 | - | -
N-Ribosylnicotinamide:orthophosphate ribosyltransferase | Phosphate + N-Ribosylnicotinamide <-> Nicotinamide + Ribose 1-phosphate | cytosol | 2.4.2.1 | - | -
ATP:nicotinamide-nucleotide adenylyltransferase | ATP + Nicotinate ribonucleotide <-> PPi + Deamido-NAD | cytosol | 2.7.7.1, 2.7.7.18 | - | -
Deamino-NAD+:ammonia ligase (AMP-forming) | ATP + NH3 + Deamido-NAD -> NAD + PPi + AMP | cytosol | 6.3.1.5 | - | -
Deamido-NAD+:L-glutamine amido-ligase (AMP-forming) | H2O + ATP + L-Glutamine + Deamido-NAD -> NAD + PPi + AMP + L-Glutamate | cytosol | 6.3.5.1 | - | -
Nicotinate D-ribonucleotide phosphohydrolase | H2O + Nicotinate ribonucleotide -> Phosphate + H+ + Nicotinate D-ribonucleoside | cytosol | 3.1.3.5 | - | -
Nicotinamide ribonucleotide phosphohydrolase | H2O + Nicotinamide ribonucleotide -> Phosphate + H+ + N-Ribosylnicotinamide | cytosol | 3.1.3.5 | - | -
quinolinate synthase | Glycerone-phosphate + Iminoaspartate -> 2 H2O + Phosphate + H+ + Quinolinate | cytosol | 2.5.1.72 | - | -